Organism: Cenchrus purpureus
Source: MapMan bin assignment (PLAZA 5.0)

Genes assigned to this bin (4):
GWHGAORA001952, GWHGAORA002844, GWHGAORA036580, GWHGAORA037804

MapMan bin: RNA biosynthesis > RNA polymerase II-dependent transcription > RNA polymerase-II phosphorylation/dephosphorylation > CTDK-I protein kinase complex > catalytic component CDKC-1/CTK1
Identifier: 15.3.2.1.1
Parent bin: RNA biosynthesis > RNA polymerase II-dependent transcription > RNA polymerase-II phosphorylation/dephosphorylation > CTDK-I protein kinase complex
